One subsystem of EMBL GEMs Hydrogenibacillus schlegelii MA 48, a genome-scale metabolic model of Hydrogenibacillus schlegelii MA 48: 3 reactions and 4 genes.
The model file names no subsystems; reactions are grouped by the subsystem or pathway that their identifiers have in BiGG, VMH, KEGG or MetaCyc, so a group may be only a fragment of its pathway.

1. Acyl-CoA dehydrogenase (butanoyl-CoA), EC 1.3.99.2
   Crotonoyl-CoA + H+ + Nicotinamide adenine dinucleotide - reduced → Butanoyl-CoA + Nicotinamide adenine dinucleotide  (cytosol)
   Genes: WP_066197283.1 or WP_066202778.1 or WP_082910468.1

2. Acyl-CoA dehydrogenase (hexanoyl-CoA), EC 1.3.1.44
   H+ + Trans-Hex-2-enoyl-CoA + Nicotinamide adenine dinucleotide - reduced → Hexanoyl-CoA (n-C6:0CoA) + Nicotinamide adenine dinucleotide  (cytosol)
   Genes: WP_066197283.1

3. Fatty acid  CoA ligase  tetradecanoate
   ATP + Coenzyme A + Tetradecanoate (n-C14:0) → AMP + Diphosphate + Tetradecanoyl-CoA (n-C14:0CoA)  (cytosol)
   Genes: WP_066203635.1

Genes: WP_066197283.1, WP_066202778.1, WP_082910468.1, WP_066203635.1

Subsystem: Fatty Acid Degradation